Glycerophospholipid metabolism in Clostridium botulinum A3 str Loch Maree (part 2 of 2)
Subsystem of AGORA2 Clostridium botulinum A3 str Loch Maree, a genome-scale metabolic model of Clostridium botulinum A3 str Loch Maree, version 2.01. It holds 201 reactions and 63 genes.

102. isotetradecanoyl-glycerol-3-phosphate O-acyltransferase (G3PATI14), EC 2.3.1.15
   Glycerol 3-phosphate + H+ + fa1coa,Iso-C14:0 CoA Isotetradecanoyl-CoA → 1-isotetradecanoyl-sn-glycerol 3-phosphate (12-methyl-tridecanoyl, iso-C14) + CoA  (cytosol)
   Genes: CLK_RS13520 or (unknown gene and CLK_RS12225)
   MetaNetX MNXR28664

103. isotetradecanoyl-1-acylglycerol-3-phosphate O-acyltransferase (ACOAAGPATI14), EC 2.3.1.51
   1-isotetradecanoyl-sn-glycerol 3-phosphate (12-methyl-tridecanoyl, iso-C14) + fa1coa,Iso-C14:0 CoA Isotetradecanoyl-CoA → CoA + H+ + 1,2-diisotetradecanoyl-sn-glycerol 3-phosphate (12-methyl-tridecanoyl, iso-C14)  (cytosol)
   Genes: CLK_RS01200 or WP_012344778.1 or WP_012345010.1 or CLK_RS02310
   MetaNetX MNXR28673

104. isotetradecanoyl-phosphatidate cytidylyltransferase (DASYNI14), EC 2.7.7.41
   CTP + H+ + 1,2-diisotetradecanoyl-sn-glycerol 3-phosphate (12-methyl-tridecanoyl, iso-C14) → CDP-1,2-diisotetradecanoylglycerol (12-methyl-tridecanoyl, iso-C14) + Diphosphate  (cytosol)
   Genes: WP_012344932.1 or CLK_RS12085
   MetaNetX MNXR80503

105. isotetradecanoyl-CDPdiacylglycerolsn-glycerol-3-phosphate 3-phosphatidyltransferase (PGSAI14), EC 2.7.8.5
   CDP-1,2-diisotetradecanoylglycerol (12-methyl-tridecanoyl, iso-C14) + Glycerol 3-phosphate → CMP + H+ + Phosphatidylglycerophosphate (12-methyltridecanoyl, iso-C14)  (cytosol)
   Genes: CLK_RS11960 or CLK_RS05495 or WP_003362543.1
   MetaNetX MNXR28718

106. isotetradecanoyl-Phosphatidylglycerophosphate phosphohydrolase (PGPPI14), EC 3.1.3.27
   H2O + Phosphatidylglycerophosphate (12-methyltridecanoyl, iso-C14) → Phosphatidylglycerol (12-methyltridecanoyl, iso-C14) + phosphate  (cytosol)
   Genes: CLK_RS01950
   MetaNetX MNXR28724

107. isotetradecanoyl-CDPdiacylglycerol-serine O-phosphatidyltransferase (PSSAI14), EC 2.7.8.8
   CDP-1,2-diisotetradecanoylglycerol (12-methyl-tridecanoyl, iso-C14) + L-serine → CMP + H+ + Phosphatidylserine (12-methyl-tridecanoyl, iso-C14)  (cytosol)
   Genes: WP_003360507.1 or CLK_RS01150
   MetaNetX MNXR28685

108. isotetradecanoyl-phosphatidylserine decarboxylase (PSDI14), EC 4.1.1.65
   H+ + Phosphatidylserine (12-methyl-tridecanoyl, iso-C14) → CO2 + Phosphatidylethanolamine (12-methyl-tridecanoyl, iso-C14)  (cytosol)
   Genes: CLK_RS00135
   MetaNetX MNXR28691

109. isopentadecanoyl-glycerol-3-phosphate O-acyltransferase (G3PATI15), EC 2.3.1.15
   Glycerol 3-phosphate + H+ + fa3coa,Iso-C15:0 CoA Isopentadecanoyl-CoA → 1-isopentadecanoyl-sn-glycerol 3-phosphate (13-methyl-tetradecanoyl, iso-C15) + CoA  (cytosol)
   Genes: CLK_RS13520 or (CLK_RS12225 and unknown gene)
   MetaNetX MNXR28665

110. isopentadecanoyl-1-acylglycerol-3-phosphate O-acyltransferase (ACOAAGPATI15), EC 2.3.1.51
   1-isopentadecanoyl-sn-glycerol 3-phosphate (13-methyl-tetradecanoyl, iso-C15) + fa3coa,Iso-C15:0 CoA Isopentadecanoyl-CoA → CoA + H+ + 1,2-diisopentadecanoyl-sn-glycerol 3-phosphate (13-methyl-tetradecanoyl, iso-C15)  (cytosol)
   Genes: WP_012344778.1 or WP_012345010.1 or CLK_RS02310 or CLK_RS01200
   MetaNetX MNXR28674

111. isopentadecanoyl-phosphatidate cytidylyltransferase (DASYNI15), EC 2.7.7.41
   CTP + H+ + 1,2-diisopentadecanoyl-sn-glycerol 3-phosphate (13-methyl-tetradecanoyl, iso-C15) → CDP-1,2-diisopentadecanoylglycerol (13-methyl-tetradecanoyl, iso-C15) + Diphosphate  (cytosol)
   Genes: CLK_RS12085 or WP_012344932.1
   MetaNetX MNXR80504

112. isopentadecanoyl-CDPdiacylglycerolsn-glycerol-3-phosphate 3-phosphatidyltransferase (PGSAI15), EC 2.7.8.5
   CDP-1,2-diisopentadecanoylglycerol (13-methyl-tetradecanoyl, iso-C15) + Glycerol 3-phosphate → CMP + H+ + Phosphatidylglycerophosphate (13-methyltetradecanoyl, iso-C15)  (cytosol)
   Genes: CLK_RS11960 or CLK_RS05495 or WP_003362543.1
   MetaNetX MNXR28719

113. isopentadecanoyl-Phosphatidylglycerophosphate phosphohydrolase (PGPPI15), EC 3.1.3.27
   H2O + Phosphatidylglycerophosphate (13-methyltetradecanoyl, iso-C15) → Phosphatidylglycerol (13-methyltetradecanoyl, iso-C15) + phosphate  (cytosol)
   Genes: CLK_RS01950
   MetaNetX MNXR28725

114. isopentadecanoyl-CDPdiacylglycerol-serine O-phosphatidyltransferase (PSSAI15), EC 2.7.8.8
   CDP-1,2-diisopentadecanoylglycerol (13-methyl-tetradecanoyl, iso-C15) + L-serine → CMP + H+ + Phosphatidylserine (13-methyl-tetradecanoyl, iso-C15)  (cytosol)
   Genes: WP_003360507.1 or CLK_RS01150
   MetaNetX MNXR28686

115. isopentadecanoyl-phosphatidylserine decarboxylase (PSDI15), EC 4.1.1.65
   H+ + Phosphatidylserine (13-methyl-tetradecanoyl, iso-C15) → CO2 + Phosphatidylethanolamine (13-methyl-tetradecanoyl, iso-C15)  (cytosol)
   Genes: CLK_RS00135
   MetaNetX MNXR28692

116. isohexadecanoyl-glycerol-3-phosphate O-acyltransferase (G3PATI16), EC 2.3.1.15
   Glycerol 3-phosphate + H+ + fa6coa,Iso-C16:0 CoA Isohexadecanoyl-CoA → 1-isohexadecanoyl-sn-glycerol 3-phosphate (14-methyl-pentadecanoyl, iso-C16) + CoA  (cytosol)
   Genes: CLK_RS13520 or (unknown gene and CLK_RS12225)
   MetaNetX MNXR28667

117. isohexadecanoyl-1-acylglycerol-3-phosphate O-acyltransferase (ACOAAGPATI16), EC 2.3.1.51
   1-isohexadecanoyl-sn-glycerol 3-phosphate (14-methyl-pentadecanoyl, iso-C16) + fa6coa,Iso-C16:0 CoA Isohexadecanoyl-CoA → CoA + H+ + 1,2-diisohexadecanoyl-sn-glycerol 3-phosphate (14-methyl-pentadecanoyl, iso-C16)  (cytosol)
   Genes: CLK_RS01200 or WP_012345010.1 or CLK_RS02310 or WP_012344778.1
   MetaNetX MNXR28676

118. isohexadecanoyl-phosphatidate cytidylyltransferase (DASYNI16), EC 2.7.7.41
   CTP + H+ + 1,2-diisohexadecanoyl-sn-glycerol 3-phosphate (14-methyl-pentadecanoyl, iso-C16) → CDP-1,2-diisohexadecanoylglycerol (14-methyl-pentadecanoyl, iso-C16) + Diphosphate  (cytosol)
   Genes: WP_012344932.1 or CLK_RS12085
   MetaNetX MNXR80506

119. isohexadecanoyl-CDPdiacylglycerolsn-glycerol-3-phosphate 3-phosphatidyltransferase (PGSAI16), EC 2.7.8.5
   CDP-1,2-diisohexadecanoylglycerol (14-methyl-pentadecanoyl, iso-C16) + Glycerol 3-phosphate → CMP + H+ + Phosphatidylglycerophosphate (14-methylpentadecanoyl, iso-C16)  (cytosol)
   Genes: WP_003362543.1 or CLK_RS05495 or CLK_RS11960
   MetaNetX MNXR28721

120. isohexadecanoyl-Phosphatidylglycerophosphate phosphohydrolase (PGPPI16), EC 3.1.3.27
   H2O + Phosphatidylglycerophosphate (14-methylpentadecanoyl, iso-C16) → Phosphatidylglycerol (14-methylpentadecanoyl, iso-C16) + phosphate  (cytosol)
   Genes: CLK_RS01950
   MetaNetX MNXR28727

121. isohexadecanoyl-CDPdiacylglycerol-serine O-phosphatidyltransferase (PSSAI16), EC 2.7.8.8
   CDP-1,2-diisohexadecanoylglycerol (14-methyl-pentadecanoyl, iso-C16) + L-serine → CMP + H+ + Phosphatidylserine (14-methyl-pentadecanoyl, iso-C16)  (cytosol)
   Genes: WP_003360507.1 or CLK_RS01150
   MetaNetX MNXR28688

122. isohexadecanoyl-phosphatidylserine decarboxylase (PSDI16), EC 4.1.1.65
   H+ + Phosphatidylserine (14-methyl-pentadecanoyl, iso-C16) → CO2 + Phosphatidylethanolamine (14-methyl-pentadecanoyl, iso-C16)  (cytosol)
   Genes: CLK_RS00135
   MetaNetX MNXR28694

123. isoheptadecanoyl-glycerol-3-phosphate O-acyltransferase (G3PATI17), EC 2.3.1.15
   Glycerol 3-phosphate + fa11coa, Iso-C17:0 CoA Isoheptadecanoyl-CoA → 1-isoheptadecanoyl-sn-glycerol 3-phosphate (15-methyl-hexadecanoyl, iso-C17) + CoA  (cytosol)
   Genes: CLK_RS13520 or (unknown gene and CLK_RS12225)
   MetaNetX MNXR28662

124. isoheptadecanoyl-1-acylglycerol-3-phosphate O-acyltransferase (ACOAAGPATI17), EC 2.3.1.51
   1-isoheptadecanoyl-sn-glycerol 3-phosphate (15-methyl-hexadecanoyl, iso-C17) + fa11coa, Iso-C17:0 CoA Isoheptadecanoyl-CoA → CoA + 1,2-diisoheptadecanoyl-sn-glycerol 3-phosphate (15-methyl-hexadecanoyl, iso-C17)  (cytosol)
   Genes: CLK_RS01200 or CLK_RS02310 or WP_012345010.1 or WP_012344778.1
   MetaNetX MNXR28672

125. isoheptadecanoyl-phosphatidate cytidylyltransferase (DASYNI17), EC 2.7.7.41
   CTP + H+ + 1,2-diisoheptadecanoyl-sn-glycerol 3-phosphate (15-methyl-hexadecanoyl, iso-C17) → CDP-1,2-diisoheptadecanoylglycerol (15-methyl-hexadecanoyl, iso-C17) + Diphosphate  (cytosol)
   Genes: CLK_RS12085 or WP_012344932.1
   MetaNetX MNXR80501

126. isoheptadecanoyl-CDPdiacylglycerolsn-glycerol-3-phosphate 3-phosphatidyltransferase (PGSAI17), EC 2.7.8.5
   CDP-1,2-diisoheptadecanoylglycerol (15-methyl-hexadecanoyl, iso-C17) + Glycerol 3-phosphate → CMP + H+ + Phosphatidylglycerophosphate (15-methyl-hexadecanoyl, iso-C17)  (cytosol)
   Genes: CLK_RS11960 or CLK_RS05495 or WP_003362543.1
   MetaNetX MNXR28716

127. isoheptadecanoyl-Phosphatidylglycerophosphate phosphohydrolase (PGPPI17), EC 3.1.3.27
   H2O + Phosphatidylglycerophosphate (15-methyl-hexadecanoyl, iso-C17) → Phosphatidylglycerol (15-methyl-hexadecanoyl, iso-C17) + phosphate  (cytosol)
   Genes: CLK_RS01950
   MetaNetX MNXR28722

128. isoheptadecanoyl-CDPdiacylglycerol-serine O-phosphatidyltransferase (PSSAI17), EC 2.7.8.8
   CDP-1,2-diisoheptadecanoylglycerol (15-methyl-hexadecanoyl, iso-C17) + L-serine → CMP + H+ + Phosphatidylserine (15-methyl-hexadecanoyl, iso-C17)  (cytosol)
   Genes: CLK_RS01150 or WP_003360507.1
   MetaNetX MNXR28683

129. isoheptadecanoyl-phosphatidylserine decarboxylase (PSDI17), EC 4.1.1.65
   H+ + Phosphatidylserine (15-methyl-hexadecanoyl, iso-C17) → CO2 + Phosphatidylethanolamine (15-methyl-hexadecanoyl, iso-C17)  (cytosol)
   Genes: CLK_RS00135
   MetaNetX MNXR28689

130. glycerol-3-phosphate cytidylyltransferase (G3PCT), EC 2.7.7.39
   CTP + Glycerol 3-phosphate + H+ → CDPglycerol + Diphosphate  (cytosol)
   MetaNetX MNXR99874

131. glycerol-3-phosphate dehydrogenase (NADP) (G3PD2), EC 1.1.1.94
   Glycerol 3-phosphate + NADP+ → Dihydroxyacetone phosphate + H+ + NADPH  (cytosol)
   Genes: CLK_RS12570 or CLK_RS12570
   Rhea 11099; KEGG R00844; MetaNetX MNXR99877

132. glycerol-3-phosphate dehydrogenase (ubiquinone-8) (G3PD5), EC 1.1.99.5
   Glycerol 3-phosphate + Ubiquinone-8 → Dihydroxyacetone phosphate + Ubiquinol-8  (cytosol)
   Genes: WP_012344725.1 or CLK_RS00095 or CLK_RS11485 or CLK_RS05740
   MetaNetX MNXR69074

133. glycerol 3 phosphate dehydrogenase FAD (G3PD8), EC 1.1.5.3
   FAD + Glycerol 3-phosphate → Dihydroxyacetone phosphate + FADH2  (cytosol)
   Genes: CLK_RS05740 or CLK_RS11485 or CLK_RS00095 or WP_012344725.1
   MetaNetX MNXR82937

134. Glycerophosphodiester glycerophosphohydrolase (GPDGPH)
   Glycerophosphodiester + H2O ⇌ Glycerol 3-phosphate + H+ + alcohol  (cytosol)
   Genes: WP_012342471.1

135. Phosphatidylserine syntase (n-C14:0) (PSSA140), EC 2.7.8.8
   CDP-1,2-ditetradecanoylglycerol + L-serine → CMP + H+ + phosphatidylserine (ditetradecanoyl, n-C14:0)  (cytosol)
   Genes: CLK_RS01150 or WP_003360507.1
   MetaNetX MNXR69813

136. Phosphatidylserine decarboxylase (n-C14:0) (PSD140), EC 4.1.1.65
   H+ + phosphatidylserine (ditetradecanoyl, n-C14:0) → CO2 + phosphatidylethanolamine (ditetradecanoyl, n-C14:0)  (cytosol)
   Genes: CLK_RS00135
   MetaNetX MNXR69802

137. anteisopentadecanoyl-UDP-glucosyltransferase (monoglucosyl) (AIPDUDPMG)
   1,2-Dianteisopentadecanoyl-sn-glycerol + UDPglucose ⇌ H+ + Monoglucosyl-1,2 dianteisopentadecanoylglycerol + UDP  (cytosol)
   Genes: CLK_RS00770
   MetaNetX MNXR80532

138. anteisopentadecanoyl-UDP-glucosyltransferase (diglucosyl) (AIPDUDPG)
   Monoglucosyl-1,2 dianteisopentadecanoylglycerol + UDPglucose ⇌ Diglucosyl-1,2 dianteisopentadecanoylglycerol + H+ + UDP  (cytosol)
   Genes: CLK_RS00770
   MetaNetX MNXR80523

139. apolipoprotein N acyl transferase (APAT), EC 2.3.1.-
   Acetyl-CoA + H2O + 2,3,4,5-Tetrahydrodipicolinate ⇌ N Acetyl L 2 amino 6 oxopimelate + CoA  (cytosol)
   Genes: 498214.7.3463.peg
   MetaNetX MNXR7835

140. Choline Phosphate Cytididyltransferase (CHLPCTD), EC 2.7.7.15
   choline phosphate(1-) + CTP + H+ → CDPcholine + Diphosphate  (cytosol)
   Genes: WP_012343922.1
   Rhea 19000; KEGG R01890; MetaNetX MNXR96686

141. CDPcholine:1-alkenyl-2-acylglycerol cholinephosphotransferase (AAGCPT)
   1-Alkenyl-2-acylglycerol + CDPcholine ⇌ Choline plasmalogen + CMP + H+  (cytosol)
   Genes: WP_012342776.1

142. Choline-Phosphate Cytidylyltransferase (CPCTDTX), EC 2.7.7.15
   CTP + H+ + N-Trimethyl-2-aminoethylphosphonate → CMP-N-trimethyl-2-aminoethylphosphonate + Diphosphate  (cytosol)
   Genes: WP_012343922.1

143. 1,2-Diacyl-3-beta-D-galactosyl-sn-glycerol acylhydrolase (DABGGAH)
   D-Galactosyldiacylglycerol + 2 H2O ⇌ Galactosylglycerol + 2 R total + 2 H+  (cytosol)
   Genes: CLK_RS10665 or CLK_RS04605

144. diacylglycerol kinase (n-C12:0) (DAGK120), EC 2.7.1.107
   1,2-Diacyl-sn-glycerol (didodecanoyl, n-C12:0) + ATP → ADP + H+ + 1,2-didodecanoyl-sn-glycerol 3-phosphate  (cytosol)
   Genes: WP_003358036.1 or CLK_RS14690
   MetaNetX MNXR94179

145. diacylglycerol kinase (n-C14:0) (DAGK140), EC 2.7.1.107
   1,2-Diacyl-sn-glycerol (ditetradecanoyl, n-C14:0) + ATP → ADP + H+ + 1,2-ditetradecanoyl-sn-glycerol 3-phosphate  (cytosol)
   Genes: CLK_RS14690 or WP_003358036.1
   MetaNetX MNXR94180

146. diacylglycerol kinase (n-C14:1) (DAGK141), EC 2.7.1.107
   1,2-Diacyl-sn-glycerol (ditetradec-7-enoyl, n-C14:1) + ATP → ADP + H+ + 1,2-ditetradec-7-enoyl-sn-glycerol 3-phosphate  (cytosol)
   Genes: CLK_RS14690 or WP_003358036.1
   MetaNetX MNXR94181

147. diacylglycerol kinase (n-C16:0) (DAGK160), EC 2.7.1.107
   1,2-Diacyl-sn-glycerol (dihexadecanoyl, n-C16:0) + ATP → ADP + H+ + 1,2-dihexadecanoyl-sn-glycerol 3-phosphate  (cytosol)
   Genes: CLK_RS14690 or WP_003358036.1
   MetaNetX MNXR82117

148. diacylglycerol kinase (n-C16:1) (DAGK161), EC 2.7.1.107
   1,2-Diacyl-sn-glycerol (dihexadec-9-enoyl, n-C16:1) + ATP → ADP + H+ + 1,2-dihexadec-9-enoyl-sn-glycerol 3-phosphate  (cytosol)
   Genes: WP_003358036.1 or CLK_RS14690
   MetaNetX MNXR94182

149. diacylglycerol kinase (n-C18:0) (DAGK180), EC 2.7.1.107
   1,2-Diacyl-sn-glycerol (dioctadecanoyl, n-C18:0) + ATP → ADP + H+ + 1,2-dioctadecanoyl-sn-glycerol 3-phosphate  (cytosol)
   Genes: CLK_RS14690 or WP_003358036.1
   MetaNetX MNXR94183

150. diacylglycerol kinase (n-C18:1) (DAGK181), EC 2.7.1.107
   1,2-Diacyl-sn-glycerol (dioctadec-11-enoyl, n-C18:1) + ATP → ADP + H+ + 1,2-dioctadec-11-enoyl-sn-glycerol 3-phosphate  (cytosol)
   Genes: WP_003358036.1 or CLK_RS14690
   MetaNetX MNXR94184

151. Ethanolamine-Phosphate Cytidylyltransferase (EPCTX), EC 2.7.7.14
   (2-Aminoethyl)phosphonate + CTP + H+ → CMP-2-aminoethylphosphonate + Diphosphate  (cytosol)
   Genes: CLK_RS14870

152. Glycerol 1,2-cyclic phosphate 2-glycerophosphohydrolase (GCPGPH)
   Glycerol 1,2-cyclic phosphate + H2O ⇌ DL-Glyceryl 1-phosphate  (cytosol)
   Genes: WP_012342471.1

153. Glycerophosphodiester Phosphodiesterase (Glycerophosphocholine) (GPDDA1), EC 3.1.4.2, 3.1.4.46
   sn-Glycero-3-phosphocholine + H2O → Choline + Glycerol 3-phosphate + H+  (cytosol)
   Genes: (CLK_RS14600 or CLK_RS16085 or CLK_RS06325 or WP_012344866.1) or WP_012342471.1
   Rhea 16064; KEGG R01030; MetaNetX MNXR100410

154. Choline dehydrogenase (NADP) (CHOLDH)
   Choline + NADP+ ⇌ betaine aldehyde + H+ + NADPH  (cytosol)
   Genes: WP_012343158.1 or CLK_RS01925 or WP_012344197.1

155. anteisoheptadecanoyl-Diacylglycerol kinase (IAHDGK), EC 2.7.1.107
   1,2-Dianteisoheptadecanoyl-sn-glycerol + ATP → ADP + H+ + 1,2-dianteisoheptadecanoyl-sn-glycerol 3-phosphate (14-methyl-hexadecanoyl, anteiso-C17)  (cytosol)
   Genes: CLK_RS14690 or WP_003358036.1
   MetaNetX MNXR28711

156. anteisopentadecanoyl-Diacylglycerol kinase (IAPDGK), EC 2.7.1.107
   1,2-Dianteisopentadecanoyl-sn-glycerol + ATP → ADP + H+ + 1,2-dianteisopentadecanoyl-sn-glycerol 3-phosphate (12-methyl-tetradecanoyl, anteiso-C15)  (cytosol)
   Genes: CLK_RS14690 or WP_003358036.1
   MetaNetX MNXR28714

157. isoheptadecanoyl-Diacylglycerol kinase (IHDGK), EC 2.7.1.107
   1,2-Diisoheptadecanoyl-sn-glycerol + ATP → ADP + H+ + 1,2-diisoheptadecanoyl-sn-glycerol 3-phosphate (15-methyl-hexadecanoyl, iso-C17)  (cytosol)
   Genes: WP_003358036.1 or CLK_RS14690
   MetaNetX MNXR28710

158. isohexadecanoyl-Diacylglycerol kinase (IHXDGK), EC 2.7.1.107
   1,2-Diisohexadecanoyl-sn-glycerol + ATP → ADP + H+ + 1,2-diisohexadecanoyl-sn-glycerol 3-phosphate (14-methyl-pentadecanoyl, iso-C16)  (cytosol)
   Genes: CLK_RS14690 or WP_003358036.1
   MetaNetX MNXR28715

159. isopentadecanoyl-Diacylglycerol kinase (IPDGK), EC 2.7.1.107
   1,2-Diisopentadecanoyl-sn-glycerol + ATP → ADP + H+ + 1,2-diisopentadecanoyl-sn-glycerol 3-phosphate (13-methyl-tetradecanoyl, iso-C15)  (cytosol)
   Genes: CLK_RS14690 or WP_003358036.1
   MetaNetX MNXR28713

160. isotetradecanoyl-Diacylglycerol kinase (ITDGK), EC 2.7.1.107
   1,2-Diisotetradecanoyl-sn-glycerol + ATP → ADP + H+ + 1,2-diisotetradecanoyl-sn-glycerol 3-phosphate (12-methyl-tridecanoyl, iso-C14)  (cytosol)
   Genes: WP_003358036.1 or CLK_RS14690
   MetaNetX MNXR28712

161. Lysolecithin 2,3-acylmutase (LPCHOL23AM)
   2-Acyl-Sn-Glycero-3-Phosphocholine ⇌ lysophosphatidylcholine  (cytosol)
   Genes: WP_012343185.1 or CLK_RS17345

162. Lysophospholipase L1 (2-acylglycerophosphoethanolamine, n-C12:0) (LPLIPAL1E120), EC 3.1.1.5
   1-Acyl-sn-glycero-3-phosphoethanolamine (n-C12:0) + H2O → laurate + sn-Glycero-3-phosphoethanolamine + H+  (cytosol)
   Genes: CLK_RS02770 or CLK_RS03405
   MetaNetX MNXR94194

163. Glycerophosphodiester phosphodiesterase (Glycerophosphoethanolamine) (GPDDA2), EC 3.1.4.46
   sn-Glycero-3-phosphoethanolamine + H2O → Ethanolamine + Glycerol 3-phosphate + H+  (cytosol)
   Genes: (CLK_RS14600 or CLK_RS16085 or CLK_RS06325 or WP_012344866.1) or WP_012342471.1
   MetaNetX MNXR2803

164. Lysophospholipase L1 (2-acylglycerophosphoethanolamine, n-C14:0) (LPLIPAL1E140), EC 3.1.1.5
   1-Acyl-sn-glycero-3-phosphoethanolamine (n-C14:0) + H2O → sn-Glycero-3-phosphoethanolamine + H+ + tetradecanoate (n-C14:0)  (cytosol)
   Genes: CLK_RS03405 or CLK_RS02770
   MetaNetX MNXR3277

165. Lysophospholipase L1 (2-acylglycerophosphoethanolamine, n-C14:1) (LPLIPAL1E141), EC 3.1.1.5
   1-Acyl-sn-glycero-3-phosphoethanolamine (n-C14:1) + H2O → sn-Glycero-3-phosphoethanolamine + H+ + tetradecenoate (n-C14:1)  (cytosol)
   Genes: CLK_RS03405 or CLK_RS02770
   MetaNetX MNXR94195

166. Lysophospholipase L1 (2-acylglycerophosphoethanolamine, n-C16:0) (LPLIPAL1E160), EC 3.1.1.5
   1-Acyl-sn-glycero-3-phosphoethanolamine (n-C16:0) + H2O → sn-Glycero-3-phosphoethanolamine + H+ + Hexadecanoate (n-C16:0)  (cytosol)
   Genes: CLK_RS02770 or CLK_RS03405
   MetaNetX MNXR3279

167. Lysophospholipase L1 (2-acylglycerophosphoethanolamine, n-C16:1) (LPLIPAL1E161), EC 3.1.1.5
   1-Acyl-sn-glycero-3-phosphoethanolamine (n-C16:1) + H2O → sn-Glycero-3-phosphoethanolamine + H+ + Hexadecenoate (n-C16:1)  (cytosol)
   Genes: CLK_RS02770 or CLK_RS03405
   MetaNetX MNXR94196

168. Lysophospholipase L1 (2-acylglycerophosphoethanolamine, n-C18:0) (LPLIPAL1E180), EC 3.1.1.5
   1-Acyl-sn-glycero-3-phosphoethanolamine (n-C18:0) + H2O → sn-Glycero-3-phosphoethanolamine + H+ + octadecanoate (n-C18:0)  (cytosol)
   Genes: CLK_RS02770 or CLK_RS03405
   MetaNetX MNXR80382

169. Lysophospholipase L1 (2-acylglycerophosphoethanolamine, n-C18:1) (LPLIPAL1E181), EC 3.1.1.5
   1-Acyl-sn-glycero-3-phosphoethanolamine (n-C18:1) + H2O → sn-Glycero-3-phosphoethanolamine + H+ + octadecenoate (n-C18:1)  (cytosol)
   Genes: CLK_RS03405 or CLK_RS02770
   MetaNetX MNXR80383

170. Lysophospholipase L1 (2-acylglycerophosphoglycerol, n-C12:0) (LPLIPAL1G120), EC 3.1.1.5
   1-Acyl-sn-glycero-3-phosphoglycerol (n-C12:0) + H2O → laurate + Glycerophosphoglycerol + H+  (cytosol)
   Genes: CLK_RS02770 or CLK_RS03405
   MetaNetX MNXR94197

171. Glycerophosphodiester phosphodiesterase (Glycerophosphoglycerol) (GPDDA4), EC 3.1.4.46
   Glycerophosphoglycerol + H2O → Glycerol 3-phosphate + Glycerol + H+  (cytosol)
   Genes: CLK_RS06325 or WP_012344866.1 or CLK_RS16085 or CLK_RS14600
   MetaNetX MNXR69183

172. Lysophospholipase L1 (2-acylglycerophosphoglycerol, n-C14:0) (LPLIPAL1G140), EC 3.1.1.5
   1-Acyl-sn-glycero-3-phosphoglycerol (n-C14:0) + H2O → Glycerophosphoglycerol + H+ + tetradecanoate (n-C14:0)  (cytosol)
   Genes: CLK_RS03405 or CLK_RS02770
   MetaNetX MNXR94198

173. Lysophospholipase L1 (2-acylglycerophosphoglycerol, n-C14:1) (LPLIPAL1G141), EC 3.1.1.5
   1-Acyl-sn-glycero-3-phosphoglycerol (n-C14:1) + H2O → Glycerophosphoglycerol + H+ + tetradecenoate (n-C14:1)  (cytosol)
   Genes: CLK_RS02770 or CLK_RS03405
   MetaNetX MNXR94199

174. Lysophospholipase L1 (2-acylglycerophosphoglycerol, n-C16:0) (LPLIPAL1G160), EC 3.1.1.5
   1-Acyl-sn-glycero-3-phosphoglycerol (n-C16:0) + H2O → Glycerophosphoglycerol + H+ + Hexadecanoate (n-C16:0)  (cytosol)
   Genes: CLK_RS02770 or CLK_RS03405
   MetaNetX MNXR94200

175. Lysophospholipase L1 (2-acylglycerophosphoglycerol, n-C16:1) (LPLIPAL1G161), EC 3.1.1.5
   1-Acyl-sn-glycero-3-phosphoglycerol (n-C16:1) + H2O → Glycerophosphoglycerol + H+ + Hexadecenoate (n-C16:1)  (cytosol)
   Genes: CLK_RS03405 or CLK_RS02770
   MetaNetX MNXR94201

176. Lysophospholipase L1 (2-acylglycerophosphoglycerol, n-C18:0) (LPLIPAL1G180), EC 3.1.1.5
   1-Acyl-sn-glycero-3-phosphoglycerol (n-C18:0) + H2O → Glycerophosphoglycerol + H+ + octadecanoate (n-C18:0)  (cytosol)
   Genes: CLK_RS02770 or CLK_RS03405
   MetaNetX MNXR94202

177. Lysophospholipase L1 (2-acylglycerophosphoglycerol, n-C18:1) (LPLIPAL1G181), EC 3.1.1.5
   1-Acyl-sn-glycero-3-phosphoglycerol (n-C18:1) + H2O → Glycerophosphoglycerol + H+ + octadecenoate (n-C18:1)  (cytosol)
   Genes: CLK_RS03405 or CLK_RS02770
   MetaNetX MNXR69346

178. Lysophospholipase L2 (2-acylglycerophosphotidate, n-C12:0) (LPLIPAL2A120), EC 3.1.1.5
   2-dodecanoyl-sn-glycerol 3-phosphate + H2O → laurate + Glycerol 3-phosphate + 2 H+  (cytosol)
   Genes: CLK_RS03405 or CLK_RS02770
   MetaNetX MNXR69347

179. Lysophospholipase L2 (2-acylglycerophosphotidate, n-C14:0) (LPLIPAL2A140), EC 3.1.1.5
   2-tetradecanoyl-sn-glycerol 3-phosphate + H2O → Glycerol 3-phosphate + 2 H+ + tetradecanoate (n-C14:0)  (cytosol)
   Genes: CLK_RS03405 or CLK_RS02770
   MetaNetX MNXR69348

180. Lysophospholipase L2 (2-acylglycerophosphotidate, n-C14:1) (LPLIPAL2A141), EC 3.1.1.5
   2-tetradec-7-enoyl-sn-glycerol 3-phosphate + H2O → Glycerol 3-phosphate + 2 H+ + tetradecenoate (n-C14:1)  (cytosol)
   Genes: CLK_RS03405 or CLK_RS02770
   MetaNetX MNXR69349

181. Lysophospholipase L2 (2-acylglycerophosphotidate, n-C16:0) (LPLIPAL2A160), EC 3.1.1.5
   2-hexadecanoyl-sn-glycerol 3-phosphate + H2O → Glycerol 3-phosphate + 2 H+ + Hexadecanoate (n-C16:0)  (cytosol)
   Genes: CLK_RS02770 or CLK_RS03405
   MetaNetX MNXR83224

182. Lysophospholipase L2 (2-acylglycerophosphotidate, n-C16:1) (LPLIPAL2A161), EC 3.1.1.5
   2-hexadec-9-enoyl-sn-glycerol 3-phosphate + H2O → Glycerol 3-phosphate + 2 H+ + Hexadecenoate (n-C16:1)  (cytosol)
   Genes: CLK_RS02770 or CLK_RS03405
   MetaNetX MNXR80385

183. Lysophospholipase L2 (2-acylglycerophosphotidate, n-C18:0) (LPLIPAL2A180), EC 3.1.1.5
   2-octadecanoyl-sn-glycerol 3-phosphate + H2O → Glycerol 3-phosphate + 2 H+ + octadecanoate (n-C18:0)  (cytosol)
   Genes: CLK_RS02770 or CLK_RS03405
   MetaNetX MNXR83225

184. Lysophospholipase L2 (2-acylglycerophosphotidate, n-C18:1) (LPLIPAL2A181), EC 3.1.1.5
   2-octadec-11-enoyl-sn-glycerol 3-phosphate + H2O → Glycerol 3-phosphate + 2 H+ + octadecenoate (n-C18:1)  (cytosol)
   Genes: CLK_RS02770 or CLK_RS03405
   MetaNetX MNXR69352

185. Lysophospholipase L2 (2-acylglycerophosphoethanolamine, n-C12:0) (LPLIPAL2E120), EC 3.1.1.5
   2-Acyl-sn-glycero-3-phosphoethanolamine (n-C12:0) + H2O → laurate + sn-Glycero-3-phosphoethanolamine + H+  (cytosol)
   Genes: CLK_RS03405 or CLK_RS02770
   MetaNetX MNXR94217

186. Lysophospholipase L2 (2-acylglycerophosphoethanolamine, n-C14:0) (LPLIPAL2E140), EC 3.1.1.5
   2-Acyl-sn-glycero-3-phosphoethanolamine (n-C14:0) + H2O → sn-Glycero-3-phosphoethanolamine + H+ + tetradecanoate (n-C14:0)  (cytosol)
   Genes: CLK_RS02770 or CLK_RS03405
   MetaNetX MNXR3312

187. Lysophospholipase L2 (2-acylglycerophosphoethanolamine, n-C14:1) (LPLIPAL2E141), EC 3.1.1.5
   2-Acyl-sn-glycero-3-phosphoethanolamine (n-C14:1) + H2O → sn-Glycero-3-phosphoethanolamine + H+ + tetradecenoate (n-C14:1)  (cytosol)
   Genes: CLK_RS02770 or CLK_RS03405
   MetaNetX MNXR94218

188. Lysophospholipase L2 (2-acylglycerophosphoethanolamine, n-C16:0) (LPLIPAL2E160), EC 3.1.1.5
   2-Acyl-sn-glycero-3-phosphoethanolamine (n-C16:0) + H2O → sn-Glycero-3-phosphoethanolamine + H+ + Hexadecanoate (n-C16:0)  (cytosol)
   Genes: CLK_RS02770 or CLK_RS03405
   MetaNetX MNXR69370

189. Lysophospholipase L2 (2-acylglycerophosphoethanolamine, n-C16:1) (LPLIPAL2E161), EC 3.1.1.5
   2-Acyl-sn-glycero-3-phosphoethanolamine (n-C16:1) + H2O → sn-Glycero-3-phosphoethanolamine + H+ + Hexadecenoate (n-C16:1)  (cytosol)
   Genes: CLK_RS02770 or CLK_RS03405
   MetaNetX MNXR94219

190. Lysophospholipase L2 (2-acylglycerophosphoethanolamine, n-C18:0) (LPLIPAL2E180), EC 3.1.1.5
   2-Acyl-sn-glycero-3-phosphoethanolamine (n-C18:0) + H2O → sn-Glycero-3-phosphoethanolamine + H+ + octadecanoate (n-C18:0)  (cytosol)
   Genes: CLK_RS03405 or CLK_RS02770
   MetaNetX MNXR69371

191. Lysophospholipase L2 (2-acylglycerophosphoethanolamine, n-C18:1) (LPLIPAL2E181), EC 3.1.1.5
   2-Acyl-sn-glycero-3-phosphoethanolamine (n-C18:1) + H2O → sn-Glycero-3-phosphoethanolamine + H+ + octadecenoate (n-C18:1)  (cytosol)
   Genes: CLK_RS02770 or CLK_RS03405
   MetaNetX MNXR94220

192. Lysophospholipase L2 (2-acylglycerophosphoglycerol, n-C12:0) (LPLIPAL2G120), EC 3.1.1.5
   2-Acyl-sn-glycero-3-phosphoglycerol (n-C12:0) + H2O → laurate + Glycerophosphoglycerol + H+  (cytosol)
   Genes: CLK_RS03405 or CLK_RS02770
   MetaNetX MNXR94221

193. Lysophospholipase L2 (2-acylglycerophosphoglycerol, n-C14:0) (LPLIPAL2G140), EC 3.1.1.5
   2-Acyl-sn-glycero-3-phosphoglycerol (n-C14:0) + H2O → Glycerophosphoglycerol + H+ + tetradecanoate (n-C14:0)  (cytosol)
   Genes: CLK_RS02770 or CLK_RS03405
   MetaNetX MNXR94222

194. Lysophospholipase L2 (2-acylglycerophosphoglycerol, n-C14:1) (LPLIPAL2G141), EC 3.1.1.5
   2-Acyl-sn-glycero-3-phosphoglycerol (n-C14:1) + H2O → Glycerophosphoglycerol + H+ + tetradecenoate (n-C14:1)  (cytosol)
   Genes: CLK_RS03405 or CLK_RS02770
   MetaNetX MNXR94223

195. Lysophospholipase L2 (2-acylglycerophosphoglycerol, n-C16:0) (LPLIPAL2G160), EC 3.1.1.5
   2-Acyl-sn-glycero-3-phosphoglycerol (n-C16:0) + H2O → Glycerophosphoglycerol + H+ + Hexadecanoate (n-C16:0)  (cytosol)
   Genes: CLK_RS02770 or CLK_RS03405
   MetaNetX MNXR94224

196. Lysophospholipase L2 (2-acylglycerophosphoglycerol, n-C16:1) (LPLIPAL2G161), EC 3.1.1.5
   2-Acyl-sn-glycero-3-phosphoglycerol (n-C16:1) + H2O → Glycerophosphoglycerol + H+ + Hexadecenoate (n-C16:1)  (cytosol)
   Genes: CLK_RS03405 or CLK_RS02770
   MetaNetX MNXR94225

197. Lysophospholipase L2 (2-acylglycerophosphoglycerol, n-C18:0) (LPLIPAL2G180), EC 3.1.1.5
   2-Acyl-sn-glycero-3-phosphoglycerol (n-C18:0) + H2O → Glycerophosphoglycerol + H+ + octadecanoate (n-C18:0)  (cytosol)
   Genes: CLK_RS03405 or CLK_RS02770
   MetaNetX MNXR94226

198. Lysophospholipase L2 (2-acylglycerophosphoglycerol, n-C18:1) (LPLIPAL2G181), EC 3.1.1.5
   2-Acyl-sn-glycero-3-phosphoglycerol (n-C18:1) + H2O → Glycerophosphoglycerol + H+ + octadecenoate (n-C18:1)  (cytosol)
   Genes: CLK_RS02770 or CLK_RS03405
   MetaNetX MNXR94227

199. CTP:N-methylethanolamine-phosphate cytidylyltransferase (MEAPCT)
   N-methylethanolaminium phosphate(1-) + CTP + H+ ⇌ CDP-N-methylethanolamine + Diphosphate  (cytosol)
   Genes: WP_012343863.1 or CLK_RS17790

200. Phosphoethanolamine Cytidyltransferase (PETHCT), EC 2.7.7.14
   CTP + O-phosphonatoethanaminium(1-) + H+ → CDP-ethanolamine(1-) + Diphosphate  (cytosol)
   Genes: CLK_RS14870
   Rhea 24595; KEGG R02038; MetaNetX MNXR102498

201. Alkyl Acylglycerol Phosphoethanolamine Transferase (AGLPET)
   1-alkyl 2-acylglycerol + CDP-ethanolamine(1-) + H+ → 1-alkyl 2-acylglycerol 3-phosphoethanolamine + CMP + H2O  (cytosol)
   Genes: CLK_RS04715 or WP_012344561.1 or CLK_RS07855 or WP_012343528.1